DTMP biosynthesis via salvage pathway in Albimonas donghaensis

Class: Pyrimidine metabolism. Proteins placed by automatic annotation (unreviewed entries).

Sub-pathway: dTMP from thymine
Step 1 of 2: thymidine phosphorylase (EC 2.4.2.4); pyrimidine-nucleoside phosphorylase (EC 2.4.2.2). Genes: deoA (SAMN05444336_104216, A0A1H3AKH1)
  thymidine + phosphate = 2-deoxy-alpha-D-ribose 1-phosphate + thymine [RHEA:16037]
